7-cyano-7-deazaguanine biosynthesis in Cobetia crustatorum

Class: Purine metabolism. Proteins placed by automatic annotation (unreviewed entries).

Member: 7-carboxy-7-deazaguanine synthase (EC 4.3.99.3). Genes: queE (FQP86_08195, A0A558HN94)
  6-carboxy-5,6,7,8-tetrahydropterin + H(+) = 7-carboxy-7-carbaguanine + NH4(+) [RHEA:27974]
Member: 7-cyano-7-deazaguanine synthase (EC 6.3.4.20). Genes: queC (FQP86_08200, A0A558HNZ3)
  7-carboxy-7-carbaguanine + NH4(+) + 2 ATP = 7-cyano-7-carbaguanine + 2 AMP + 2 diphosphate + 2 H(+) [RHEA:27982]
Other members. Genes: FQP86_08190 (A0A558HN93)
